Homologous recombination - Pseudoalteromonas carrageenovora
KEGG pathway pcar03440
Organism: Pseudoalteromonas carrageenovora (Prokaryotes > Bacteria > other Gammaproteobacteria > Pseudoalteromonas)
Derived from the reference map by orthology, which does not show that the pathway is active here.
Class: Genetic Information Processing > Replication and repair

Genes
* PC2016_2667: ssDNA exonuclease RecJ [K07462; EC 3.1.-.-]
* PC2016_0359: single-stranded DNA-binding protein [K03111]
* PC2016_0003: DNA replication protein RecF [K03629]
* PC2016_2420: DNA recombination protein RecO [K03584]
* PC2016_1220: Recombination protein RecR [K06187]
* PC2016_0809: recombination protein RecA [K03553]
* PC2016_0302: DNA polymerase I [K02335; EC 2.7.7.7]
* PC2016_1951: Holliday junction ATP-dependent DNA helicase RuvA [K03550]
* PC2016_1950: Holliday junction ATP-dependent DNA helicase RuvB [K03551; EC 5.6.2.4]
* PC2016_1952: Crossover junction endodeoxyribonuclease RuvC [K01159; EC 3.1.21.10]
* PC2016_0263: ATP-dependent DNA helicase RecG [K03655; EC 5.6.2.4]
* PC2016_1934: exodeoxyribonuclease V beta subunit [K03582; EC 3.1.11.5]
* PC2016_1935: Exodeoxyribonuclease V gamma chain [K03583; EC 3.1.11.5]
* PC2016_1933: exodeoxyribonuclease V alpha subunit [K03581; EC 3.1.11.5]
* PC2016_2135: DNA polymerase III subunit alpha [K02337; EC 2.7.7.7]
* PC2016_0002: DNA polymerase III subunit beta [K02338; EC 2.7.7.7]
* PC2016_1218: DNA polymerase III subunit gamma/tau [K02343; EC 2.7.7.7]
* PC2016_1048: DNA polymerase III subunit delta [K02340; EC 2.7.7.7]
* PC2016_1879: DNA polymerase III subunit delta' [K02341; EC 2.7.7.7]
* PC2016_0709: DNA polymerase [K02342; EC 2.7.7.7]
* PC2016_1502: DNA polymerase III subunit epsilon [K02342; EC 2.7.7.7]
* PC2016_2025: DNA polymerase III subunit epsilon [K02342; EC 2.7.7.7]
* PC2016_2593: DNA polymerase III chi subunit [K02339; EC 2.7.7.7]
* PC2016_0333: primosomal protein N [K04066; EC 5.6.2.4]
* PC2016_2610: Primosomal replication protein n [K02686]
* PC2016_2057: Primosomal protein [K04067]
